Organism: Homo sapiens

Predicted complexes listed under this subunit:
1. MICU3, [this subunit] [hu.MAP3]

Subunit: MICU1